TP53 Regulates Transcription of Cell Death Genes

Organism: Rattus norvegicus
Source: Reactome R-RNO-5633008; GO: regulation of apoptotic process (GO:0042981)

Inferred computationally, by protein orthology, from the curated human pathway; names of forms and residue numbers follow that pathway's proteins.

References, PMID: 15607964, 14623878, 14688482, 18676979, 15577913, 15377670, 10777207, 12851404, 18431400, 24739573, 23703390, 11684014, 11463392, 22766503, 15797384, 16230375, 19549844, 20353938, 15580302, 17349958, 12089322, 15126337, 10973264, 11919562, 14614825, 10807576, 16140933, 7566179, 16249378, 19615968, 14729977, 23365256, 17284521, 19040420, 11382926, 11054413, 23059823, 9326928, 12402042, 7834749, 15735003, 15273740, 10733530, 26122615, 11559530, 11511362, 18719709, 15289308, 17442733, 11278253, 16135520, 12606722

Part of: Transcriptional Regulation by TP53
Child pathways:
- TP53 Regulates Transcription of Caspase Activators and Caspases
- TP53 regulates transcription of several additional cell death genes whose specific roles in p53-dependent apoptosis remain uncertain
- TP53 Regulates Transcription of Genes Involved in Cytochrome C Release
- TP53 Regulates Transcription of Death Receptors and Ligands

Participating genes (sub-pathways included) (12): Atm, Casp2, Chm, Cradd, Igfbp3, LOC134478826, Pidd1, Q4G086, Rabggta, Rabggtb, Steap3, Tmem219